Luteibacter sp. E-22
====================

Carbohydrate-active enzymes of this genome, by CAZy family (locus or protein name [GenBank protein]).
Taxonomy ID: 3404050
Lineage: cellular organisms; Bacteria; Pseudomonadati; Pseudomonadota; Gammaproteobacteria; Lysobacterales; Rhodanobacteraceae; Luteibacter; unclassified Luteibacter
Glycoside Hydrolases (GH) in 70 proteins; GlycosylTransferases (GT) in 51 proteins; Carbohydrate Esterases (CE) in 4 proteins; Carbohydrate-Binding Modules (CBM) in 14 proteins

GH2 (1): ACN9M2_14950 [XRV71377.1]
GH2+CBM32+CBM32+CBM32+GH64 (1): ACN9M2_14205 [XRV71237.1]
GH3 (6): ACN9M2_13290 [XRV71067.1]; ACN9M2_00515 (BglX) [XRV72239.1]; ACN9M2_11650 (NagZ) [XRV70771.1]; ACN9M2_08750 [XRV73786.1]; ACN9M2_18440 [XRV74072.1]; ACN9M2_09990 [XRV74005.1]
GH4 (1): ACN9M2_10840 [XRV70619.1]
GH13 (3): ACN9M2_07215 (TreY) [XRV73491.1]; ACN9M2_07190 (TreS) [XRV73486.1]; ACN9M2_02685 [XRV72644.1]
GH15 (2): ACN9M2_06020 [XRV73279.1]; ACN9M2_14965 [XRV71379.1]
GH17 (1): ACN9M2_17005 [XRV71769.1]
GH17+GT2 (1): ACN9M2_05200 [XRV73123.1]
GH18 (1): ACN9M2_13305 [XRV71070.1]
GH19 (2): ACN9M2_13070 [XRV71027.1]; ACN9M2_13110 [XRV71035.1]
GH20 (2): ACN9M2_18450 [XRV72040.1]; ACN9M2_13285 [XRV71066.1]
GH23 (2): ACN9M2_13685 [XRV71137.1]; ACN9M2_17010 [XRV71770.1]
GH23+CBM50 (2): ACN9M2_08105 [XRV73666.1]; ACN9M2_07065 [XRV73463.1]
GH27+CBM35+CBM35 (1): ACN9M2_12735 [XRV70973.1]
GH29 (2): ACN9M2_13310 [XRV71071.1]; ACN9M2_13300 [XRV71069.1]
GH29+CBMnc (1): ACN9M2_18330 [XRV72017.1]
GH30 (1): ACN9M2_00825 [XRV72295.1]
GH31 (2): ACN9M2_03075 [XRV72719.1]; ACN9M2_16900 [XRV71748.1]
GH33 (1): ACN9M2_10020 [XRV74007.1]
GH35 (5): ACN9M2_10855 [XRV70622.1]; ACN9M2_08670 [XRV73771.1]; ACN9M2_13295 [XRV71068.1]; ACN9M2_11465 [XRV74020.1]; ACN9M2_10005 [XRV70459.1]
GH36 (1): ACN9M2_12740 [XRV70974.1]
GH43 (1): ACN9M2_00300 [XRV72196.1]
GH50 (1): ACN9M2_16120 [XRV71602.1]
GH73 (2): ACN9M2_09515 (fragment) [XRV73933.1]; ACN9M2_04990 (FlgJ) [XRV73082.1]
GH76 (1): ACN9M2_09780 [XRV70417.1]
GH77 (1): ACN9M2_07210 (MalQ) [XRV73490.1]
GH78 (1): ACN9M2_17420 [XRV71848.1]
GH92 (4): ACN9M2_15645 [XRV71511.1]; ACN9M2_12365 [XRV70901.1]; ACN9M2_09145 [XRV73864.1]; ACN9M2_14940 [XRV71375.1]
GH92+GH2 (1): ACN9M2_02485 [XRV72606.1]
GH97 (1): ACN9M2_03530 [XRV72807.1]
GH103 (1): ACN9M2_16180 (MltB) [XRV71614.1]
GH104 (1): ACN9M2_07725 [XRV73591.1]
GH108 (1): ACN9M2_02025 [XRV72517.1]
GH125 (1): ACN9M2_14945 [XRV71376.1]
GH136 (1): ACN9M2_09650 [XRV70391.1]
GH144 (1): ACN9M2_18720 [XRV72093.1]
GH146 (1): ACN9M2_11455 [XRV70734.1]
GHnc+GH13 (1): ACN9M2_07185 [XRV73485.1]
GT2 (17): ACN9M2_18655 [XRV72080.1]; ACN9M2_03850 [XRV72868.1]; ACN9M2_13870 [XRV71172.1]; ACN9M2_00255 [XRV72188.1]; ACN9M2_03935 [XRV72884.1]; ACN9M2_09140 [XRV73863.1]; ACN9M2_03005 [XRV72705.1]; ACN9M2_09670 [XRV70395.1]; ACN9M2_04045 [XRV72905.1]; ACN9M2_11550 (PgaC) [XRV70751.1]; ACN9M2_15215 [XRV71428.1]; ACN9M2_10975 [XRV70645.1]; ACN9M2_01150 [XRV72354.1]; ACN9M2_16390 [XRV71649.1]; ACN9M2_13895 [XRV71177.1]; ACN9M2_05950 [XRV73265.1]; ACN9M2_09655 [XRV70392.1]
GT2+GTnc (1): ACN9M2_03960 [XRV72889.1]
GT4 (11): ACN9M2_00940 [XRV72314.1]; ACN9M2_09680 [XRV70397.1]; ACN9M2_08245 [XRV73693.1]; ACN9M2_11010 [XRV70652.1]; ACN9M2_11000 [XRV70650.1]; ACN9M2_03045 [XRV72713.1]; ACN9M2_03040 [XRV72712.1]; ACN9M2_13890 [XRV71176.1]; ACN9M2_16400 [XRV71651.1]; ACN9M2_13880 [XRV71174.1]; ACN9M2_10995 [XRV70649.1]
GT4+GT2 (1): ACN9M2_03905 [XRV72878.1]
GT9 (2): ACN9M2_12450 [XRV70916.1]; ACN9M2_08435 [XRV73729.1]
GT19 (1): ACN9M2_04725 (LpxB) [XRV73032.1]
GT20 (1): ACN9M2_15515 (OtsA) [XRV71486.1]
GT28 (2): ACN9M2_03180 (MurG) [XRV72739.1]; ACN9M2_06725 [XRV73410.1]
GT30 (1): ACN9M2_16375 (WaaA) [XRV74060.1]
GT51 (4): ACN9M2_14010 (MrcB) [XRV71200.1]; ACN9M2_04050 (MtgA) [XRV72906.1]; ACN9M2_00640 (PbpC) [XRV72264.1]; ACN9M2_02365 [XRV72585.1]
GT60 (1): ACN9M2_06840 [XRV73431.1]
GT84+GH189+GH94 (1): ACN9M2_10230 [XRV70503.1]
GT119 (2): ACN9M2_16185 (RodA) [XRV71615.1]; ACN9M2_03175 (FtsW) [XRV72738.1]
GT121 (2): ACN9M2_00935 [XRV72313.1]; ACN9M2_10985 [XRV70647.1]
GTnc (1): ACN9M2_00930 [XRV72312.1]
CE4 (1): ACN9M2_11005 [XRV70651.1]
CE4+GH153 (1): ACN9M2_11545 (PgaB) [XRV70750.1]
CE9 (1): ACN9M2_18510 (NagA) [XRV72052.1]
CE11 (1): ACN9M2_03210 (LpxC) [XRV72745.1]
CBM5+GH18 (1): ACN9M2_10725 [XRV70597.1]
CBM32 (1): ACN9M2_00655 [XRV72266.1]
CBM48+GH13 (3): ACN9M2_07195 (GlgB) [XRV73487.1]; ACN9M2_07200 (GlgX) [XRV73488.1]; ACN9M2_07205 (TreZ) [XRV73489.1]
CBM50 (4): ACN9M2_14500 [XRV71295.1]; ACN9M2_06940 [XRV73448.1]; ACN9M2_16025 [XRV71583.1]; ACN9M2_00960 [XRV72317.1]